Organism: Homo sapiens
Evidence: text mining, prediction, high-throughput screens or automatic expansion of pathway diagrams; not curated as such by hand

Text-mined or predicted regulation:
- Transcription factors without a cited paper, each regulates transcription of [this gene product]: ADNP, ATF1, ATF7, BACH1, BHLHE40, ELF1, GFI1B, HSF1, IRF9, KLF13, KLF6, MAF, MAZ, MEIS2, MYOD1, NEUROD1, NFE2, NFYA, PBX2, RARA, SMAD1, SREBF2, ZBTB7A, ZC3H8, ZEB2, ZHX1, ZKSCAN1, ZNF24, ZNF263, ZNF92 [ReMap, DoRothEA confidence D]; CEBPA, CTCF, E2F1, E2F4, EGR1, ESR1, FOS, FOXA1, GATA2, GATA3, HNF4A, MITF, PRDM14, SOX2, STAT1 [PAZAR, DoRothEA confidence D]; ETS1 [PAZAR, ReMap, DoRothEA confidence B]; FLI1 [ARACNe-GTEx, ReMap, DoRothEA confidence C]; GRHL2 [JASPAR, ReMap, DoRothEA confidence C]; NR2F1 [HOCOMOCO, ReMap, DoRothEA confidence C]; TFAP2C [HOCOMOCO, PAZAR, ReMap, DoRothEA confidence B]

Target: GDPD5
Identifier: Q8WTR4
Protein name: Glycerophosphodiester phosphodiesterase 2